Base excision repair - Macrococcus armenti
KEGG pathway mary03410
Organism: Macrococcus armenti (Prokaryotes > Bacteria > Bacilli > Macrococcus)
Projected from a reference pathway through KEGG orthologs, so not all of it need apply to this organism.
Class: Genetic Information Processing > Replication and repair

## Genes
* nth (LAU42_05885): endonuclease III [K10773; EC 3.2.2.-, 4.2.99.18]
* LAU42_11010: uracil-DNA glycosylase [K03648; EC 3.2.2.27]
* mutY (LAU42_09395): A/G-specific adenine glycosylase [K03575; EC 3.2.2.31]
* LAU42_09370: DNA-3-methyladenine glycosylase [K03652; EC 3.2.2.21]
* mutM (LAU42_07600): bifunctional DNA-formamidopyrimidine glycosylase/DNA-(apurinic or apyrimidinic site) lyase [K10563; EC 3.2.2.23, 4.2.99.18]
* LAU42_01890: DNA-3-methyladenine glycosylase I [K01246; EC 3.2.2.20]
* LAU42_06465: deoxyribonuclease IV [K01151; EC 3.1.21.2]
* polA (LAU42_07605): DNA polymerase I [K02335; EC 2.7.7.7]
* recJ (LAU42_06850): single-stranded-DNA-specific exonuclease RecJ [K07462; EC 3.1.-.-]
* ligA (LAU42_09665): NAD-dependent DNA ligase LigA [K01972; EC 6.5.1.2]
